Na+-translocating Fd:NADH oxidoreductase in Candidatus Competibacteraceae bacterium

Genome GCA_016699715.1 (Gammaproteobacteria); 6 of 6 orthologous groups present.

- RnfA, Na+-translocating ferredoxin:NAD+ oxidoreductase RNF, RnfA subunit (COG4657; EC 7.2.1.2): IPM89_00870 (QQS54461.1, 193 aa), IPM89_07795 (QQS55671.1, 193 aa)
- RnfB, Na+-translocating ferredoxin:NAD+ oxidoreductase RNF, RnfB subunit (COG2878; EC 7.2.1.2): IPM89_00875 (QQS54462.1, 189 aa), IPM89_07790 (QQS55670.1, 174 aa)
- RnfC, Na+-translocating ferredoxin:NAD+ oxidoreductase  RNF, RnfC subunit (COG4656; EC 7.2.1.2): IPM89_00880 (QQS54463.1, 524 aa), IPM89_07785 (QQS55669.1, 489 aa)
- RnfD, Na+-translocating ferredoxin:NAD+ oxidoreductase  RNF, RnfD subunit (COG4658; EC 7.2.1.2): IPM89_00885 (QQS54464.1, 343 aa), IPM89_07780 (QQS55668.1, 373 aa)
- RnfE, Na+-translocating ferredoxin:NAD+ oxidoreductase  RNF, RnfE subunit (COG4660; EC 7.2.1.2): IPM89_00895 (QQS54465.1, 229 aa), IPM89_07770 (QQS55666.1, 224 aa)
- RnfG, Na+-translocating ferredoxin:NAD+ oxidoreductase RNF, RnfG subunit (COG4659; EC 7.2.1.2): IPM89_00890 (QQS55723.1, 212 aa), IPM89_07775 (QQS55667.1, 216 aa)
